L-phenylalanine biosynthesis in Brachybacterium ginsengisoli

Class: Amino-acid biosynthesis. Proteins placed by automatic annotation (unreviewed entries).

Sub-pathway: phenylpyruvate from prephenate
Step 1 of 1: prephenate dehydratase (EC 4.2.1.51). Genes: pheA (CFK41_13490, A0A291H2D9)
  prephenate + H(+) = 3-phenylpyruvate + CO2 + H2O [RHEA:21648]
